Protein lipoylation via endogenous pathway in Candida maltosa Xu316

Class: Protein modification. Proteins placed by automatic annotation (unreviewed entries).

Sub-pathway: protein N(6)-(lipoyl)lysine from octanoyl-[acyl-carrier-protein]
Step 1 of 2: lipoyl(octanoyl) transferase (EC 2.3.1.181). Genes: G210_2854 (M3HHU1)
  octanoyl-[ACP] + L-lysyl-[protein] = N(6)-octanoyl-L-lysyl-[protein] + holo-[ACP] + H(+) [RHEA:17665]
Step 2 of 2: lipoyl synthase (EC 2.8.1.8). Genes: G210_1041 (M3J8F5)
  [[Fe-S] cluster scaffold protein carrying a second [4Fe-4S](2+) cluster] + N(6)-octanoyl-L-lysyl-[protein] + 2 oxidized [2Fe-2S]-[ferredoxin] + 2 S-adenosyl-L-methionine + 4 H(+) = [[Fe-S] cluster scaffold protein] + N(6)-[(R)-dihydrolipoyl]-L-lysyl-[protein] + 4 Fe(3+) + 2 hydrogen sulfide + 2 5'-deoxyadenosine + 2 L-methionine + 2 reduced [2Fe-2S]-[ferredoxin] [RHEA:16585]
